Bacterial chemotaxis - Burkholderia thailandensis E254
KEGG pathway bthe02030
Organism: Burkholderia thailandensis E254 (Prokaryotes > Bacteria > Betaproteobacteria > Burkholderia)
Genes are placed on KEGG's reference pathway by orthology. The organism may not use every step.
Class: Cellular Processes > Cell motility

Chemotaxis is the process by which cells sense chemical gradients in their environment and then move towards more favorable conditions. In chemotaxis, events at the receptors control autophosphorylation of the CheA histidine kinase, and the phosphohistidine is the substrate for the response regulator CheY, which catalyzes the transfer of the phosphoryl group to a conserved aspartate. The resulting CheY-P can interact with the switch mechanism in the motor. This interaction causes a change in behavior, such as in direction or speed of rotation of flagella.

Interactions and regulation (reference wiring, genes placed by orthology)
- BTN_4941 [cheA]/BTN_874 [cheA] activates cheY group (cheY, BTN_3998 [cheY], BTN_4940 [cheY], BTN_875 [cheY]) and cheB2/BTN_4946 [cheB]/BTN_869 [cheB] by phosphorylation.
- cheB2/BTN_4946 [cheB]/BTN_869 [cheB] activates and inhibits tar group (tar, BTN_1450 [mcp], BTN_2470 [mcp], BTN_2714 [mcp], BTN_3285 [mcp], BTN_3736 [mcp], BTN_4096 [mcp], BTN_4362 [mcp], BTN_4601 [mcp], BTN_4943 [mcp], BTN_5231 [mcp], BTN_901 [mcp], BTN_1315 [tsr], BTN_2620 [tsr], BTN_3459 [tsr], BTN_872 [tsr]) and BTN_1628 [aer]/BTN_4534 [aer] by demethylation.
- BTN_1628 [aer]/BTN_4534 [aer] activates the complex of BTN_2715 [cheW]/BTN_4942 [cheW]/BTN_873 [cheW] + BTN_4941 [cheA]/BTN_874 [cheA].
- tar group activates the complex of BTN_2715 [cheW]/BTN_4942 [cheW]/BTN_873 [cheW] + BTN_4941 [cheA]/BTN_874 [cheA].
- cheY group acts indirectly on the complex of fliN + fliM/BTN_4954 [fliM] + fliG/BTN_4957 [fliG].
- cheY group dissociates from BTN_3997 [cheC]/BTN_4773 [cheC].
- BTN_3997 [cheC]/BTN_4773 [cheC] binds BTN_4945 [cheD]/BTN_870 [cheD].
- BTN_4945 [cheD]/BTN_870 [cheD] activates tar group and BTN_1628 [aer]/BTN_4534 [aer].
- The complex of fliN + fliM/BTN_4954 [fliM] + fliG/BTN_4957 [fliG] acts indirectly on the complex of motA + BTN_4939 [motB]/BTN_876 [motB].
- cheR/BTN_871 [cheR] activates and inhibits tar group and BTN_1628 [aer]/BTN_4534 [aer] by methylation.
- cheZ inhibits cheY group by dephosphorylation.
- fliN inhibits cheY group by dephosphorylation.
- D-Ribose activates BTN_2615 [rbsB] group (BTN_2615 [rbsB], BTN_2654 [rbsB], BTN_4022 [rbsB], BTN_4997 [rbsB]).
- Dipeptide activates BTN_1236 [dppA]/BTN_1362 [dppA].
- Serine activates BTN_1315 [tsr] group (tar, BTN_1315 [tsr], BTN_2620 [tsr], BTN_3459 [tsr], BTN_872 [tsr]).
- BTN_1315 [tsr] group activates the complex of BTN_2715 [cheW]/BTN_4942 [cheW]/BTN_873 [cheW] + BTN_4941 [cheA]/BTN_874 [cheA].

Genes
- BTN_1450: methyl-accepting chemotaxis (MCP) signaling domain protein [K03406]
- BTN_2470: hypothetical protein [K03406]
- BTN_2714: methyl-accepting chemotaxis (MCP) signaling domain protein [K03406]
- BTN_3285: methyl-accepting chemotaxis (MCP) signaling domain protein [K03406]
- BTN_3736: methyl-accepting chemotaxis (MCP) signaling domain protein [K03406]
- BTN_4096: methyl-accepting chemotaxis (MCP) signaling domain protein [K03406]
- BTN_4362: hypothetical protein [K03406]
- BTN_4601: methyl-accepting chemotaxis (MCP) signaling domain protein [K03406]
- BTN_4943: methyl-accepting chemotaxis (MCP) signaling domain protein [K03406]
- BTN_5231: methyl-accepting chemotaxis (MCP) signaling domain protein [K03406]
- BTN_901: methyl-accepting chemotaxis (MCP) signaling domain protein [K03406]
- BTN_1315: hypothetical protein [K05874]
- BTN_2620: hypothetical protein [K05874]
- BTN_3459: methyl-accepting chemotaxis (MCP) signaling domain protein [K05874]
- tar (BTN_4590): methyl-accepting chemotaxis protein II [K05874]
- BTN_872: hypothetical protein [K05874]
- BTN_1628: sensory box protein [K03776]
- BTN_4534: sensory box protein [K03776]
- BTN_2615: periplasmic binding s and sugar binding domain of LacI family protein [K10439]
- BTN_2654: periplasmic binding s and sugar binding domain of LacI family protein [K10439]
- BTN_4022: periplasmic binding s and sugar binding domain of LacI family protein [K10439]
- BTN_4997: periplasmic binding s and sugar binding domain of LacI family protein [K10439]
- BTN_1236: bacterial extracellular solute-binding s, 5 Middle family protein [K12368]
- BTN_1362: bacterial extracellular solute-binding s, 5 Middle family protein [K12368]
- BTN_4941: cheW-like domain protein [K03407; EC 2.7.13.3]
- BTN_874: cheW-like domain protein [K03407; EC 2.7.13.3]
- BTN_2715: cheW-like domain protein [K03408]
- BTN_4942: cheW-like domain protein [K03408]
- BTN_873: cheW-like domain protein [K03408]
- BTN_3998: response regulator [K03413]
- BTN_4940: response regulator [K03413]
- cheY (BTN_868): chemotaxis protein CheY [K03413]
- BTN_875: response regulator [K03413]
- BTN_3997: cheC-like family protein [K03410]
- BTN_4773: cheC-like family protein [K03410]
- cheZ (BTN_867): protein phosphatase CheZ [K03414]
- BTN_4946: cheB methylesterase family protein [K03412; EC 3.1.1.61, 3.5.1.44]
- cheB2 (BTN_4947): response regulator [K03412; EC 3.1.1.61, 3.5.1.44]
- BTN_869: cheB methylesterase family protein [K03412; EC 3.1.1.61, 3.5.1.44]
- BTN_4945: cheD chemotactic sensory transduction family protein [K03411; EC 3.5.1.44]
- BTN_870: cheD chemotactic sensory transduction family protein [K03411; EC 3.5.1.44]
- cheR (BTN_4944): chemotaxis protein methyltransferase [K00575; EC 2.1.1.80]
- BTN_871: cheR methyltransferase, all-alpha domain protein [K00575; EC 2.1.1.80]
- fliG (BTN_1216): flagellar motor switch protein FliG [K02410]
- BTN_4957: fliG C-terminal domain protein [K02410]
- fliM (BTN_1051): flagellar motor switch protein FliM [K02416]
- BTN_4954: surface presentation of antigens family protein [K02416]
- fliN (BTN_1052): flagellar motor switch protein FliN [K02417]
- fliN (BTN_4953): flagellar motor switch protein FliN [K02417]
- motA (BTN_4938): flagellar motor stator protein MotA [K02556]
- motA (BTN_877): flagellar motor stator protein MotA [K02556]
- BTN_4939: ompA family protein [K02557]
- BTN_876: ompA family protein [K02557]
